Organism: Sporormia fimetaria CBS 119925. Proteins placed by automatic annotation (unreviewed entries).

Sub-pathway: (R,R)-butane-2,3-diol from pyruvate
Step 2 of 3: acetolactate decarboxylase (EC 4.1.1.5). Genes: M011DRAFT_222764 (A0A6A6UYM8)
  (2S)-2-acetolactate + H(+) = (R)-acetoin + CO2 [RHEA:21580]

Pathway: (R,R)-butane-2,3-diol biosynthesis (polyol metabolism) in Sporormia fimetaria CBS 119925.
